Organism: Setaria viridis
Source: MapMan bin assignment (PLAZA 5.0)

Genes assigned to this bin (1):
- LOC117857412 (sec-independent protein translocase protein TATB, chloroplastic)

MapMan bin: Protein translocation > chloroplast > thylakoid membrane Tat translocation system > component HCF106
Identifier: 23.1.6.3
Parent bin: Protein translocation > chloroplast > thylakoid membrane Tat translocation system
